Pathway: Riboflavin metabolism - Marinagarivorans cellulosilyticus
KEGG pathway marq00740
Organism: Marinagarivorans cellulosilyticus (Prokaryotes > Bacteria > other Gammaproteobacteria > Marinagarivorans)
The steps and any description are KEGG's general ones. This genome's genes are matched to them by orthology.
Only part of this genome's gene assignments is listed here.
Class: Metabolism > Metabolism of cofactors and vitamins

Riboflavin biosynthesis, plants and bacteria, GTP => riboflavin/FMN/FAD (module M00125, partly present)
1. GTP => 2,5-Diamino-6-(5-phospho-D-ribosylamino)pyrimidin-4(3H)-one. GTP + 4 H2O <=> Formate + 2,5-Diamino-6-(5-phospho-D-ribosylamino)pyrimidin-4(3H)-one + 2 Orthophosphate (R00425, EC 3.5.4.25). Catalysed by GTP cyclohydrolase II: MARGE09_P0210; 3,4-dihydroxy 2-butanone 4-phosphate synthase / GTP cyclohydrolase II: MARGE09_P0216.
2. 2,5-Diamino-6-(5-phospho-D-ribosylamino)pyrimidin-4(3H)-one => 5-Amino-6-(5'-phosphoribosylamino)uracil. 2,5-Diamino-6-(5-phospho-D-ribosylamino)pyrimidin-4(3H)-one + H2O <=> 5-Amino-6-(5'-phosphoribosylamino)uracil + Ammonia (R03459, EC 3.5.4.26). Catalysed by diaminohydroxyphosphoribosylaminopyrimidine deaminase / 5-amino-6-(5-phosphoribosylamino)uracil reductase: MARGE09_P0218.
3. 5-Amino-6-(5'-phosphoribosylamino)uracil => 5-Amino-6-(5'-phospho-D-ribitylamino)uracil. 5-Amino-6-(5'-phospho-D-ribitylamino)uracil + NADP+ <=> 5-Amino-6-(5'-phosphoribosylamino)uracil + NADPH + H+ (R03458, EC 1.1.1.193). Catalysed by diaminohydroxyphosphoribosylaminopyrimidine deaminase / 5-amino-6-(5-phosphoribosylamino)uracil reductase: MARGE09_P0218.
4. 5-Amino-6-(5'-phospho-D-ribitylamino)uracil => 5-Amino-6-(1-D-ribitylamino)uracil. Reaction R07280.
5. New starting compound: D-Ribulose 5-phosphate => L-3,4-Dihydroxybutan-2-one 4-phosphate. D-Ribulose 5-phosphate <=> L-3,4-Dihydroxybutan-2-one 4-phosphate + Formate (R07281, EC 4.1.99.12). Catalysed by 3,4-dihydroxy 2-butanone 4-phosphate synthase / GTP cyclohydrolase II: MARGE09_P0216.
6. 5-Amino-6-(1-D-ribitylamino)uracil + L-3,4-Dihydroxybutan-2-one 4-phosphate => 6,7-Dimethyl-8-(D-ribityl)lumazine. 5-Amino-6-(1-D-ribitylamino)uracil + L-3,4-Dihydroxybutan-2-one 4-phosphate <=> 6,7-Dimethyl-8-(D-ribityl)lumazine + 2 H2O + Orthophosphate (R04457, EC 2.5.1.78). Catalysed by 6,7-dimethyl-8-ribityllumazine synthase: MARGE09_P0215.
7. 6,7-Dimethyl-8-(D-ribityl)lumazine => Riboflavin. 2 6,7-Dimethyl-8-(D-ribityl)lumazine <=> Riboflavin + 5-Amino-6-(1-D-ribitylamino)uracil (R00066, EC 2.5.1.9). Catalysed by riboflavin synthase: MARGE09_P0217.
8. Riboflavin => FMN. ATP + Riboflavin <=> ADP + FMN (R00549, EC 2.7.1.26). Catalysed by riboflavin kinase / FMN adenylyltransferase: MARGE09_P0751.
9. FMN => FAD. ATP + FMN <=> Diphosphate + FAD (R00161, EC 2.7.7.2). Catalysed by riboflavin kinase / FMN adenylyltransferase: MARGE09_P0751.

Further reactions
- Dimethylallyl phosphate + Reduced FMN => Prenylated FMNH2. Dimethylallyl phosphate + Reduced FMN <=> Prenylated FMNH2 + Orthophosphate (R11225, EC 2.5.1.129). Catalysed by flavin prenyltransferase: MARGE09_P1725.
- Dimethylallyl diphosphate => Dimethylallyl phosphate. Dimethylallyl diphosphate + H2O <=> Dimethylallyl phosphate + Orthophosphate (R12896, EC 3.6.1.-). Catalysed by ADP-ribose diphosphatase: MARGE09_P2984.
